Protein ubiquitination in Chauna torquata

Class: Protein modification. Proteins placed by automatic annotation (unreviewed entries).

Member: small monomeric GTPase (EC 3.6.5.2). Genes: Rab40c (CHATOR_R02056, A0A7L0JVH6), Rab40b (CHATOR_R05862, A0A7L0KGF6)
  GTP + H2O = GDP + phosphate + H(+) [RHEA:19669]
Member: non-specific serine/threonine protein kinase (EC 2.7.11.1). Genes: Dcaf1 (CHATOR_R06930, A0A7L0JJY9)
  L-threonyl-[protein] + ATP = O-phospho-L-threonyl-[protein] + ADP + H(+) [RHEA:46608]
  L-seryl-[protein] + ATP = O-phospho-L-seryl-[protein] + ADP + H(+) [RHEA:17989]
Other members. Genes: Fbxo45 (CHATOR_R08528, A0A7L0JI43), Rnf2a (CHATOR_R14171, A0A7L0JI89), Asb6 (CHATOR_R09865, A0A7L0JIL6), Fbxo25 (CHATOR_R12193, A0A7L0JJ07), Dtx3l_0 (CHATOR_R04427, A0A7L0JJD1), Klhl36 (CHATOR_R05883, A0A7L0JK18), Klhl21 (CHATOR_R07900, A0A7L0JKI9), Ube4a (CHATOR_R00337, A0A7L0JKL0), Fbxo5 (CHATOR_R04962, A0A7L0JLY5), March4 (CHATOR_R03928, A0A7L0JM22), Asb14 (CHATOR_R07960, A0A7L0JM88), Cbl (CHATOR_R05051, A0A7L0JM98), Asb10 (CHATOR_R07202, A0A7L0JN03), Ltn1 (CHATOR_R07451, A0A7L0JP37), Dtx2 (CHATOR_R00641, A0A7L0JP75), Fbxo31 (CHATOR_R12975, A0A7L0JQT9), Asb3 (CHATOR_R11052, A0A7L0JR71), Rnf43 (CHATOR_R00149, A0A7L0JRH2), Klhl25 (CHATOR_R10046, A0A7L0JRY2), Asb15 (CHATOR_R13400, A0A7L0JS92), Socs6 (CHATOR_R08481, A0A7L0JSI7), Nedd4 (CHATOR_R01791, A0A7L0JT14), Fbxo32 (CHATOR_R07800, A0A7L0JU70), Neurl2 (CHATOR_R12675, A0A7L0JV38), Mib1 (CHATOR_R09709, A0A7L0JV49), Cul3 (CHATOR_R07709, A0A7L0JVS2), Rnf2 (CHATOR_R13435, A0A7L0JVT8), Asb12 (CHATOR_R06359, A0A7L0JVV3), Mylip (CHATOR_R02591, A0A7L0JW95), Znrf3 (CHATOR_R09522, A0A7L0JWH1), Fbxo43 (CHATOR_R10625, A0A7L0JWK1), Rnf20 (CHATOR_R03666, A0A7L0JXB6), Wsb2 (CHATOR_R11193, A0A7L0JXG5), Dtx1 (CHATOR_R07058, A0A7L0JXQ6), Uba6 (CHATOR_R11498, A0A7L0JXS9), Asb2 (CHATOR_R02162, A0A7L0JXZ7), Rnf146 (CHATOR_R10975, A0A7L0JY24), Asb9 (CHATOR_R04501, A0A7L0JY91), Asb7 (CHATOR_R06294, A0A7L0JYA6), Klhl3 (CHATOR_R12367, A0A7L0JYD9), Rnf138 (CHATOR_R13990, A0A7L0JZ05), Tulp4 (CHATOR_R12310, A0A7L0JZ16), Ube4b (CHATOR_R11320, A0A7L0JZ90), Cul4a (CHATOR_R00450, A0A7L0JZL1), Mkrn1 (CHATOR_R02104, A0A7L0K006), Klhl22 (CHATOR_R10171, A0A7L0K0D8), Trip12 (CHATOR_R12550, A0A7L0K0K4), Spsb1 (CHATOR_R05098, A0A7L0K1B4), Asb11 (CHATOR_R04507, A0A7L0K1H8), Siah2 (CHATOR_R10089, A0A7L0K1N7), Spsb3 (CHATOR_R03473, A0A7L0K1X6), Rad18 (CHATOR_R04636, A0A7L0K206), Cblb (CHATOR_R09918, A0A7L0K220), Rnf114 (CHATOR_R10420, A0A7L0K287), Asb5 (CHATOR_R09441, A0A7L0K294), Asb1 (CHATOR_R03225, A0A7L0K298), Dcaf13 (CHATOR_R03460, A0A7L0K2A4), Tiparp (CHATOR_R06000, A0A7L0K2E5), Sh3rf1 (CHATOR_R03842, A0A7L0K2Y7), Rnf166 (CHATOR_R01239, A0A7L0K3J1), March11 (CHATOR_R00924, A0A7L0K3Y7), Wwp2 (CHATOR_R09446, A0A7L0K457), Ubr3 (CHATOR_R09868, A0A7L0K6H6), Dtx3 (CHATOR_R14326, A0A7L0K6Y6), Siah3 (CHATOR_R00874, A0A7L0K7L0), Dtx4 (CHATOR_R08900, A0A7L0K8B5), Asb13 (CHATOR_R14051, A0A7L0K8E9), Spop (CHATOR_R05079, A0A7L0K9C4), Asb4 (CHATOR_R12535, A0A7L0KA37), Traf6 (CHATOR_R13831, A0A7L0KAF7), Rnf185 (CHATOR_R00988, A0A7L0KAR6), Socs1_0 (CHATOR_R03909, A0A7L0KAX9), Smurf1 (CHATOR_R09508, A0A7L0KBF3), Dtx3l_1 (CHATOR_R03206, A0A7L0KC52), Rnf182_0 (CHATOR_R05235, A0A7L0KC99), Socs5 (CHATOR_R05969, A0A7L0KCG1), Siah1 (CHATOR_R05672, A0A7L0KDA1), Kctd21 (CHATOR_R05952, A0A7L0KEA6), Cish (CHATOR_R09948, A0A7L0KER2), Spsb4 (CHATOR_R05418, A0A7L0KF38), Rnf152 (CHATOR_R01084, A0A7L0KG74), Nedd4l (CHATOR_R04537, A0A7L0KG84), Wsb1 (CHATOR_R05073, A0A7L0KHB2), Ubac1 (CHATOR_R03574, A0A7L0KI42), Anapc2 (CHATOR_R10251, A0A7L0KI58), Cul5 (CHATOR_R11907, A0A7L0KIA5), Klhl17 (CHATOR_R01950, A0A7L0KII0), Sh3rf3 (CHATOR_R04538, A0A7L0KIK7), Anapc16 (CHATOR_R06093, A0A7L0KIZ0), Cul2 (CHATOR_R12825, A0A7L0KJC1), Rbck1 (CHATOR_R04124, A0A7L0KKC8), Ddb1 (CHATOR_R02368, A0A7L0KKJ4), Socs4 (CHATOR_R04479, A0A7L0KLF8), Mib2 (CHATOR_R10146, A0A7L0KLW8), Socs3 (CHATOR_R08461, A0A7L0KM19), Prpf19 (CHATOR_R06885, A0A7L0KMF1), Socs7 (CHATOR_R04123, A0A7L0KMX0), Rnf182_1 (CHATOR_R02634, A0A7L0KNQ6)
